(R)-pantothenate biosynthesis in Vibrio hangzhouensis

Class: Cofactor biosynthesis. Proteins placed by automatic annotation (unreviewed entries).

Sub-pathway: (R)-pantoate from 3-methyl-2-oxobutanoate
Step 1 of 2: 3-methyl-2-oxobutanoate hydroxymethyltransferase (EC 2.1.2.11). Genes: panB (SAMN04488244_10778, A0A1H5XIR2)
  (6R)-5,10-methylene-5,6,7,8-tetrahydrofolate + 3-methyl-2-oxobutanoate + H2O = 2-dehydropantoate + (6S)-5,6,7,8-tetrahydrofolate [RHEA:11824]
Step 2 of 2: 2-dehydropantoate 2-reductase (EC 1.1.1.169). Genes: SAMN04488244_10557 (A0A1H5VYP5), SAMN04488244_11963 (A0A1H6B544)
  (R)-pantoate + NADP(+) = 2-dehydropantoate + NADPH + H(+) [RHEA:16233]

Sub-pathway: (R)-pantothenate from (R)-pantoate and beta-alanine
Step 1 of 1: pantoate--beta-alanine ligase (AMP-forming) (EC 6.3.2.1). Genes: panC (SAMN04488244_10777, A0A1H5XK61)
  (R)-pantoate + beta-alanine + ATP = (R)-pantothenate + AMP + diphosphate + H(+) [RHEA:10912]
